One subsystem of KBase model GCF_000499765.1, a genome-scale metabolic model of Methanobacterium sp. MB1: 17 reactions and 9 genes.
The model file names no subsystems; reactions are grouped by the subsystem or pathway that their identifiers have in BiGG, VMH, KEGG or MetaCyc, so a group may be only a fragment of its pathway.

reaction | equation | compartment | EC | gene rule | PMID
Lead (Pb+2) ABC transporter | H2O [cytosol] + ATP [cytosol] + Pb [cytosol] => ADP [cytosol] + Phosphate [cytosol] + H+ [cytosol] + Pb [extracellular space] | several | - | MBMB1_RS01290 and MBMB1_RS05890 and MBMB1_RS00325 | -
phosphate ABC transporter permease protein | PPi [cytosol] + H+ [cytosol] => PPi [extracellular space] + H+ [extracellular space] | several | - | MBMB1_RS06115 | -
Ammonia transport via diffusion | NH3 [extracellular space] <=> NH3 [cytosol] | several | - | MBMB1_RS06860 and MBMB1_RS06870 | -
ATP phosphohydrolase (vitamin B12-importing) | H2O [cytosol] + ATP [cytosol] + Vitamin B12r [extracellular space] => ADP [cytosol] + Phosphate [cytosol] + H+ [cytosol] + Vitamin B12r [cytosol] | several | 3.6.3.33 | MBMB1_RS00660 | -
Mg2+-importing ATPase | H2O [cytosol] + ATP [cytosol] + Mg [extracellular space] => ADP [cytosol] + Phosphate [cytosol] + H+ [cytosol] + Mg [cytosol] | several | 3.6.3.2, 7.2.2.m | - | -
Inorganic phosphate transporter | Phosphate [cytosol] + H+ [cytosol] => Phosphate [extracellular space] + H+ [extracellular space] | several | 2.A.20.-.- | MBMB1_RS06115 | -
nitrate-transporting ATPase | H2O [cytosol] + ATP [cytosol] + Nitrate [extracellular space] => ADP [cytosol] + Phosphate [cytosol] + H+ [cytosol] + Nitrate [cytosol] | several | 3.6.3.26, 7.3.2.e | MBMB1_RS05570 | -
Biotin ABC transporter | H2O [cytosol] + ATP [cytosol] + BIOT [extracellular space] => ADP [cytosol] + Phosphate [cytosol] + H+ [cytosol] + BIOT [cytosol] | several | - | MBMB1_RS01925 | -
O2 transport via diffusion | O2 [extracellular space] <=> O2 [cytosol] | several | - | - | -
Vitamin ABC transport | H2O [cytosol] + ATP [cytosol] + Vitamin B12 [extracellular space] => ADP [cytosol] + Phosphate [cytosol] + H+ [cytosol] + Vitamin B12 [cytosol] | several | - | MBMB1_RS00660 | -
CO2 transporter via diffusion | CO2 [extracellular space] <=> CO2 [cytosol] | several | - | - | -
sulfate transport in via proton symport | Sulfate [extracellular space] + H+ [extracellular space] => Sulfate [cytosol] + H+ [cytosol] | several | 2.A.53.-.- | - | -
chlorideion transport out via diffusion | Cl- [extracellular space] => Cl- [cytosol] | several | - | - | -
cytochrome-c oxidase (H+/e- = 2) | 0.5 O2 [cytosol] + 6 H+ [cytosol] + 2 Cytochrome c2+ [cytosol] => H2O [cytosol] + 4 H+ [extracellular space] + 2 Cytochrome c3+ [cytosol] | several | 1.9.3.1 | - | -
cobalt transport in/out via permease (no H+) | Co2+ [extracellular space] => Co2+ [cytosol] | several | - | - | -
Copper transport via ABC system | H2O [cytosol] + ATP [cytosol] + Cu2+ [extracellular space] => ADP [cytosol] + Phosphate [cytosol] + Cu2+ [cytosol] + H+ [cytosol] | several | - | MBMB1_RS01290 and MBMB1_RS05890 and MBMB1_RS00325 | -
Copper-transporting ATPase | H2O [cytosol] + ATP [cytosol] + Cu2+ [cytosol] => ADP [cytosol] + Phosphate [cytosol] + Cu2+ [extracellular space] + H+ [cytosol] | several | 3.6.3.-, 3.6.3.4, 3.A.3.-.- | MBMB1_RS01290 and MBMB1_RS05890 and MBMB1_RS00325 | -

Subsystem: Transport